Coenzyme A biosynthesis in Niastella populi

Class: Cofactor biosynthesis. Proteins placed by automatic annotation (unreviewed entries).

Sub-pathway: CoA from (R)-pantothenate
Step 1 of 5: pantothenate kinase (EC 2.7.1.33). Genes: coaX (A4R26_11000, A0A1V9GBM7)
  (R)-pantothenate + ATP = (R)-4'-phosphopantothenate + ADP + H(+) [RHEA:16373]
Step 3 of 5: phosphopantothenoylcysteine decarboxylase (EC 4.1.1.36); phosphopantothenate--cysteine ligase (CTP) (EC 6.3.2.5). Genes: coaBC (A4R26_24240, A0A1V9FGJ7)
  N-[(R)-4-phosphopantothenoyl]-L-cysteine + H(+) = (R)-4'-phosphopantetheine + CO2 [RHEA:16793]
  (R)-4'-phosphopantothenate + L-cysteine + CTP = N-[(R)-4-phosphopantothenoyl]-L-cysteine + CMP + diphosphate + H(+) [RHEA:19397]
Step 4 of 5: pantetheine-phosphate adenylyltransferase (EC 2.7.7.3). Genes: coaD (A4R26_14495, A0A1V9G4R1)
  (R)-4'-phosphopantetheine + ATP + H(+) = 3'-dephospho-CoA + diphosphate [RHEA:19801]
Step 5 of 5: dephospho-CoA kinase (EC 2.7.1.24). Genes: coaE (A4R26_25835, A0A1V9FDG2)
  3'-dephospho-CoA + ATP = ADP + CoA + H(+) [RHEA:18245]
